Urate degradation in Mus musculus

Class: Purine metabolism. Proteins placed by automatic annotation (unreviewed entries).

Sub-pathway: (S)-allantoin from urate
Step 1 of 3: factor independent urate hydroxylase (EC 1.7.3.3). Genes: Uox (D3Z4U1)
  urate + O2 + H2O = 5-hydroxyisourate + H2O2 [RHEA:21368]
Step 3 of 3: 2-oxo-4-hydroxy-4-carboxy-5-ureidoimidazoline decarboxylase (EC 4.1.1.97). Genes: Urad (B9EK13)
  5-hydroxy-2-oxo-4-ureido-2,5-dihydro-1H-imidazole-5-carboxylate + H(+) = (S)-allantoin + CO2 [RHEA:26301]
